# RNA biosynthesis > RNA polymerase II-dependent transcription > transcription initiation > TFIIf basal transcription factor heterodimer > subunit alpha

Organism: Cucumis sativus
Source: MapMan bin assignment (MapMan store resource 536)

Genes assigned to this bin (1):
- csav3_3g028740

Identifier: 15.3.3.4.1
Parent bin: RNA biosynthesis > RNA polymerase II-dependent transcription > transcription initiation > TFIIf basal transcription factor heterodimer
